Organism: Litoreibacter albidus. Proteins placed by automatic annotation (unreviewed entries).

Sub-pathway: XMP from IMP
Step 1 of 1: IMP dehydrogenase (EC 1.1.1.205). Genes: guaB (SAMN04488001_1009, A0A1H2SZQ7)
  IMP + NAD(+) + H2O = XMP + NADH + H(+) [RHEA:11708]

Pathway: XMP biosynthesis via de novo pathway (purine metabolism) in Litoreibacter albidus.
